Porphyrin metabolism - Methylomonas montana
KEGG pathway mmot00860
Organism: Methylomonas montana (Prokaryotes > Bacteria > other Gammaproteobacteria > Methylomonas)
Derived from the reference map by orthology, which does not show that the pathway is active here.
Class: Metabolism > Metabolism of cofactors and vitamins

Heme biosynthesis, plants and bacteria, glutamate => heme (module M00121, complete in this genome)
1. L-Glutamate => L-Glutamyl-tRNA(Glu). tRNA(Glu) + L-Glutamate + ATP <=> L-Glutamyl-tRNA(Glu) + Diphosphate + AMP (R05578, EC 6.1.1.17). Catalysed by glutamyl-tRNA synthetase: gltX (QZJ86_07915).
2. L-Glutamyl-tRNA(Glu) => (S)-4-Amino-5-oxopentanoate. L-Glutamyl-tRNA(Glu) + NADPH + H+ <=> (S)-4-Amino-5-oxopentanoate + tRNA(Glu) + NADP+ (R04109, EC 1.2.1.70). Catalysed by glutamyl-tRNA reductase: hemA (QZJ86_17200).
3. (S)-4-Amino-5-oxopentanoate => 5-Aminolevulinate. 5-Aminolevulinate <=> (S)-4-Amino-5-oxopentanoate (R02272, EC 5.4.3.8). Catalysed by glutamate-1-semialdehyde 2,1-aminomutase: hemL (QZJ86_21470).
4. 5-Aminolevulinate => Porphobilinogen. 2 5-Aminolevulinate <=> Porphobilinogen + 2 H2O (R00036, EC 4.2.1.24). Catalysed by porphobilinogen synthase: hemB (QZJ86_02655).
5. Porphobilinogen => Hydroxymethylbilane. 4 Porphobilinogen + H2O <=> Hydroxymethylbilane + 4 Ammonia (R00084, EC 2.5.1.61). Catalysed by hydroxymethylbilane synthase: hemC (QZJ86_18700).
6. Hydroxymethylbilane => Uroporphyrinogen III. Hydroxymethylbilane <=> Uroporphyrinogen III + H2O (R03165, EC 4.2.1.75). Catalysed by uroporphyrinogen-III synthase: QZJ86_18695; uroporphyrinogen III methyltransferase / synthase: QZJ86_18690.
7. Uroporphyrinogen III => Coproporphyrinogen III. Uroporphyrinogen III <=> Coproporphyrinogen III + 4 CO2 (R03197, EC 4.1.1.37). Catalysed by uroporphyrinogen decarboxylase: hemE (QZJ86_19200).
8. Coproporphyrinogen III => Protoporphyrinogen IX. Coproporphyrinogen III + Oxygen <=> Protoporphyrinogen IX + 2 CO2 + 2 H2O (R03220, EC 1.3.3.3). Catalysed by coproporphyrinogen III oxidase: hemF (QZJ86_21000). Alternatively: Coproporphyrinogen III + 2 S-Adenosyl-L-methionine <=> Protoporphyrinogen IX + 2 CO2 + 2 L-Methionine + 2 5'-Deoxyadenosine (R06895, EC 1.3.98.3). Catalysed by oxygen-independent coproporphyrinogen III oxidase: hemN (QZJ86_08185).
9. Protoporphyrinogen IX => Protoporphyrin. Protoporphyrinogen IX + 3 Acceptor <=> Protoporphyrin + 3 Reduced acceptor (R12605, EC 1.3.99.-). Catalysed by protoporphyrinogen IX oxidase: hemJ (QZJ86_15220).
10. Protoporphyrin => Heme. Protoporphyrin + Fe2+ <=> Heme + 2 H+ (R00310, EC 4.98.1.1). Catalysed by protoporphyrin/coproporphyrin ferrochelatase: hemH (QZJ86_14170).

Cobalamin biosynthesis, cobyrinate a,c-diamide => cobalamin (module M00122, complete in this genome)
1. Cob(II)yrinate a,c diamide => Adenosyl cobyrinate a,c diamide. 2 ATP + 2 Cob(II)yrinate a,c diamide + [Reduced NADPH---hemoprotein reductase] <=> 2 Triphosphate + 2 Adenosyl cobyrinate a,c diamide + [Oxidized NADPH---hemoprotein reductase] (R12184, EC 2.5.1.17). Catalysed by cob(I)alamin adenosyltransferase: cobO (QZJ86_05220).
2. Adenosyl cobyrinate a,c diamide => Adenosyl cobyrinate hexaamide. Adenosyl cobyrinate a,c diamide + 4 L-Glutamine + 4 ATP + 4 H2O <=> Adenosyl cobyrinate hexaamide + 4 L-Glutamate + 4 Orthophosphate + 4 ADP (R05225, EC 6.3.5.10). Catalysed by adenosylcobyric acid synthase: QZJ86_00740.
3. Adenosyl cobyrinate hexaamide => Adenosyl cobinamide. ATP + Adenosyl cobyrinate hexaamide + (R)-1-Aminopropan-2-ol <=> ADP + Orthophosphate + Adenosyl cobinamide (R07302, EC 6.3.1.10). Catalysed by cobalamin biosynthesis protein CobC: cobD (QZJ86_21105); adenosylcobinamide-phosphate synthase: cbiB (QZJ86_21100).
4. Adenosyl cobinamide => Adenosyl cobinamide phosphate. Adenosyl cobinamide + ATP <=> Adenosyl cobinamide phosphate + ADP (R05221, EC 2.7.1.156). Catalysed by adenosylcobinamide kinase / adenosylcobinamide-phosphate guanylyltransferase: cobU (QZJ86_00765). Alternatively: Adenosyl cobinamide + GTP <=> Adenosyl cobinamide phosphate + GDP (R06558, EC 2.7.1.156). Catalysed by adenosylcobinamide kinase / adenosylcobinamide-phosphate guanylyltransferase: cobU.
* Alternative to steps 3-4: Adenosyl cobyrinate hexaamide => Adenosyl cobinamide phosphate. Adenosyl cobyrinate hexaamide + D-1-Aminopropan-2-ol O-phosphate + ATP <=> Adenosyl cobinamide phosphate + ADP + Orthophosphate (R06529, EC 6.3.1.10). Catalysed by cobalamin biosynthesis protein CobC: cobD; adenosylcobinamide-phosphate synthase: cbiB.
5. Adenosyl cobinamide phosphate => Adenosine-GDP-cobinamide. Adenosyl cobinamide phosphate + GTP <=> Adenosine-GDP-cobinamide + Diphosphate (R05222, EC 2.7.7.62). Catalysed by adenosylcobinamide kinase / adenosylcobinamide-phosphate guanylyltransferase: cobU.
6. New starting compound: Dimethylbenzimidazole => N1-(5-Phospho-alpha-D-ribosyl)-5,6-dimethylbenzimidazole. Nicotinate D-ribonucleotide + Dimethylbenzimidazole <=> Nicotinate + N1-(5-Phospho-alpha-D-ribosyl)-5,6-dimethylbenzimidazole + H+ (R04148, EC 2.4.2.21). Catalysed by nicotinate-nucleotide--dimethylbenzimidazole phosphoribosyltransferase: cobT (QZJ86_00760).
7. N1-(5-Phospho-alpha-D-ribosyl)-5,6-dimethylbenzimidazole => alpha-Ribazole. N1-(5-Phospho-alpha-D-ribosyl)-5,6-dimethylbenzimidazole + H2O <=> alpha-Ribazole + Orthophosphate (R04594, EC 3.1.3.73). Catalysed by alpha-ribazole phosphatase: cobC (QZJ86_14115).
8. Adenosine-GDP-cobinamide + alpha-Ribazole => Cobamide coenzyme. Cobamide coenzyme + GMP <=> Adenosine-GDP-cobinamide + alpha-Ribazole (R05223, EC 2.7.8.26). Catalysed by adenosylcobinamide-GDP ribazoletransferase: QZJ86_00750.

Siroheme biosynthesis, glutamyl-tRNA => siroheme (module M00846, complete in this genome)
1. L-Glutamyl-tRNA(Glu) => (S)-4-Amino-5-oxopentanoate. Reaction R04109 (hemA), as in step 2 of module M00121.
2. (S)-4-Amino-5-oxopentanoate => 5-Aminolevulinate. Reaction R02272 (hemL), as in step 3 of module M00121.
3. 5-Aminolevulinate => Porphobilinogen. Reaction R00036 (hemB), as in step 4 of module M00121.
4. Porphobilinogen => Hydroxymethylbilane. Reaction R00084 (hemC), as in step 5 of module M00121.
5. Hydroxymethylbilane => Uroporphyrinogen III. Reaction R03165 (QZJ86_18695, QZJ86_18690), as in step 6 of module M00121.
6. Uroporphyrinogen III => Precorrin 2. 2 S-Adenosyl-L-methionine + Uroporphyrinogen III <=> 2 S-Adenosyl-L-homocysteine + Precorrin 2 (R03194, EC 2.1.1.107). Catalysed by uroporphyrin-III C-methyltransferase / precorrin-2 dehydrogenase / sirohydrochlorin ferrochelatase: cysG (QZJ86_06855); uroporphyrinogen III methyltransferase / synthase: QZJ86_18690.
7. Precorrin 2 => Sirohydrochlorin. Precorrin 2 + NAD+ <=> Sirohydrochlorin + NADH + H+ (R03947, EC 1.3.1.76). Catalysed by uroporphyrin-III C-methyltransferase / precorrin-2 dehydrogenase / sirohydrochlorin ferrochelatase: cysG.
8. Sirohydrochlorin => Siroheme. Siroheme + 2 H+ <=> Fe2+ + Sirohydrochlorin (R02864, EC 4.99.1.4). Catalysed by uroporphyrin-III C-methyltransferase / precorrin-2 dehydrogenase / sirohydrochlorin ferrochelatase: cysG.

Cobalamin biosynthesis, anaerobic, uroporphyrinogen III => sirohydrochlorin => cobyrinate a,c-diamide (module M00924, partly present)
1. Uroporphyrinogen III => Precorrin 2. Reaction R03194 (cysG, QZJ86_18690), as in step 6 of module M00846.
2. Precorrin 2 => Sirohydrochlorin. Reaction R03947 (cysG), as in step 7 of module M00846.
3. Sirohydrochlorin => Cobalt-sirohydrochlorin. Sirohydrochlorin + Cobalt ion <=> Cobalt-sirohydrochlorin + 2 H+ (R05807, EC 4.99.1.3). Catalysed by sirohydrochlorin cobaltochelatase: QZJ86_07415.
4. Cobalt-sirohydrochlorin => Cobalt-factor III. Cobalt-sirohydrochlorin + S-Adenosyl-L-methionine <=> Cobalt-factor III + S-Adenosyl-L-homocysteine (R05808, EC 2.1.1.151). Catalysed by precorrin-2/cobalt-factor-2 C20-methyltransferase: cobI (QZJ86_07395).
5. Cobalt-factor III => Cobalt-precorrin 4. S-Adenosyl-L-methionine + Cobalt-factor III + Reduced acceptor <=> S-Adenosyl-L-homocysteine + Cobalt-precorrin 4 + Acceptor (R11580, EC 2.1.1.272). Catalysed by precorrin-3B C17-methyltransferase / cobalt-factor III methyltransferase: cobJ (QZJ86_07380).
6. Cobalt-precorrin 4 => Cobalt-precorrin 5A. Cobalt-precorrin 4 + S-Adenosyl-L-methionine <=> Cobalt-precorrin 5A + S-Adenosyl-L-homocysteine (R05810, EC 2.1.1.271). Catalysed by precorrin-4/cobalt-precorrin-4 C11-methyltransferase: cobM (QZJ86_07420).
7. Cobalt-precorrin 5A => Cobalt-precorrin 5B. Cobalt-precorrin 5A + H2O <=> Cobalt-precorrin 5B + Acetaldehyde (R07772, EC 3.7.1.12). Catalysed by cobalt-precorrin 5A hydrolase: QZJ86_07390.
8. Cobalt-precorrin 5B => Cobalt-precorrin 6. Cobalt-precorrin 5B + S-Adenosyl-L-methionine <=> Cobalt-precorrin 6 + S-Adenosyl-L-homocysteine (R07773, EC 2.1.1.195). Catalysed by cobalt-precorrin-5B (C1)-methyltransferase: QZJ86_07405.
9. Cobalt-precorrin 6 => Cobalt-dihydro-precorrin 6. Reaction R05812. No gene is listed for this step.
10. Cobalt-dihydro-precorrin 6 => Cobalt-precorrin 7. Cobalt-dihydro-precorrin 6 + S-Adenosyl-L-methionine <=> Cobalt-precorrin 7 + S-Adenosyl-L-homocysteine + CO2 (R07774, EC 2.1.1.196). Catalysed by precorrin-6B C5,15-methyltransferase / cobalt-precorrin-6B C5,C15-methyltransferase: cbiE (QZJ86_07400).
11. Cobalt-precorrin 7 => Cobalt-precorrin 8. Cobalt-precorrin 7 + S-Adenosyl-L-methionine <=> Cobalt-precorrin 8 + S-Adenosyl-L-homocysteine (R07775, EC 2.1.1.289). Catalysed by precorrin-6B C5,15-methyltransferase / cobalt-precorrin-6B C5,C15-methyltransferase: cbiE.
12. Cobalt-precorrin 8 <=> Cobyrinate (R05814, EC 5.4.99.60). Catalysed by precorrin-8X/cobalt-precorrin-8 methylmutase: QZJ86_07410.
13. Cobyrinate => Cob(II)yrinate a,c diamide. Cobyrinate + 2 L-Glutamine + 2 ATP + 2 H2O <=> Cob(II)yrinate a,c diamide + 2 L-Glutamate + 2 ADP + 2 Orthophosphate (R05815, EC 6.3.5.11). Catalysed by cobyrinic acid a,c-diamide synthase: QZJ86_14915.

Cobalamin biosynthesis, aerobic, uroporphyrinogen III => precorrin 2 => cobyrinate a,c-diamide (module M00925, partly present)
1. Uroporphyrinogen III => Precorrin 2. Reaction R03194 (cysG, QZJ86_18690), as in step 6 of module M00846.
2. Precorrin 2 => Precorrin 3A. S-Adenosyl-L-methionine + Precorrin 2 <=> S-Adenosyl-L-homocysteine + Precorrin 3A + H+ (R03948, EC 2.1.1.130). Catalysed by precorrin-2/cobalt-factor-2 C20-methyltransferase: cobI.
3. Precorrin 3A => Precorrin 3B. Reaction R05217. No gene is listed for this step.
4. Precorrin 3B => Precorrin 4. S-Adenosyl-L-methionine + Precorrin 3B <=> S-Adenosyl-L-homocysteine + Precorrin 4 (R05180, EC 2.1.1.131). Catalysed by precorrin-3B C17-methyltransferase / cobalt-factor III methyltransferase: cobJ.
5. Precorrin 4 => Precorrin 5. S-Adenosyl-L-methionine + Precorrin 4 <=> S-Adenosyl-L-homocysteine + Precorrin 5 (R05181, EC 2.1.1.133). Catalysed by precorrin-4/cobalt-precorrin-4 C11-methyltransferase: cobM.
6. Precorrin 5 => Precorrin 6X. Reaction R05219. No gene is listed for this step.
7. Precorrin 6X => Precorrin 6Y. Reaction R05150. No gene is listed for this step.
8. Precorrin 6Y => Precorrin 8X. 2 S-Adenosyl-L-methionine + Precorrin 6Y <=> 2 S-Adenosyl-L-homocysteine + Precorrin 8X + CO2 (R05149, EC 2.1.1.132). Catalysed by precorrin-6B C5,15-methyltransferase / cobalt-precorrin-6B C5,C15-methyltransferase: cbiE.
9. Precorrin 8X <=> Hydrogenobyrinate (R05177, EC 5.4.99.61). Catalysed by precorrin-8X/cobalt-precorrin-8 methylmutase: QZJ86_07410.
10. Hydrogenobyrinate => Hydrogenobyrinate a,c diamide. Hydrogenobyrinate + 2 L-Glutamine + 2 ATP + 2 H2O <=> Hydrogenobyrinate a,c diamide + 2 Orthophosphate + 2 L-Glutamate + 2 ADP (R05224, EC 6.3.5.9). Catalysed by cobyrinic acid a,c-diamide synthase: QZJ86_14915.
11. Hydrogenobyrinate a,c diamide => Cob(II)yrinate a,c diamide. Hydrogenobyrinate a,c diamide + Cobalt ion + ATP + H2O <=> Cob(II)yrinate a,c diamide + Orthophosphate + ADP + H+ (R05227, EC 6.6.1.2). Catalysed by cobaltochelatase CobS: QZJ86_08585, QZJ86_19480.

Further reactions
* Coproporphyrin III => Fe-coproporphyrin III. Fe-coproporphyrin III + 2 H+ <=> Coproporphyrin III + Fe2+ (R11329, EC 4.99.1.9). Catalysed by protoporphyrin/coproporphyrin ferrochelatase: hemH.
* Siroheme => 12,18-Didecarboxysiroheme. Siroheme <=> 12,18-Didecarboxysiroheme + 2 CO2 (R12000, EC 4.1.1.111). Catalysed by siroheme decarboxylase: QZJ86_17735, QZJ86_17740, QZJ86_17745, QZJ86_17750.
* Cob(I)yrinate a,c diamide => Adenosyl cobyrinate a,c diamide. Cob(I)yrinate a,c diamide + ATP <=> Adenosyl cobyrinate a,c diamide + Triphosphate (R05220, EC 2.5.1.17). Catalysed by cob(I)alamin adenosyltransferase: cobO.
* Uroporphyrinogen I => Coproporphyrinogen I. Uroporphyrinogen I <=> Coproporphyrinogen I + 4 CO2 (R04972, EC 4.1.1.37). Catalysed by uroporphyrinogen decarboxylase: hemE.
* Fe2+ => Fe3+. Oxygen + 4 Fe2+ + 4 H+ <=> 4 Fe3+ + 2 H2O (R00078, EC 1.16.3.1). Catalysed by bacterioferritin: bfr (QZJ86_05310), bfr (QZJ86_16200).
* Heme => Heme O. Heme + H2O + trans,trans-Farnesyl diphosphate <=> Heme O + Diphosphate (R07411, EC 2.5.1.141). Catalysed by heme o synthase: cyoE (QZJ86_19320).
* Heme O => Heme A. Heme O + H2O + 2 Acceptor <=> Heme A + 2 Reduced acceptor (R07412, EC 1.17.99.9). Catalysed by heme a synthase: QZJ86_13960.
* Heme => Biliverdin-IX-delta + Fe2+. Heme + 3 Reduced acceptor + 3 Oxygen <=> Biliverdin-IX-delta + CO + Fe2+ + 3 Acceptor + 3 H2O (R11816, EC 1.14.99.58). Catalysed by heme oxygenase (biliverdin-IX-beta and delta-forming): QZJ86_02545.
* Heme => Biliverdin-IX-beta + Fe2+. Heme + 3 Reduced acceptor + 3 Oxygen <=> Biliverdin-IX-beta + CO + Fe2+ + 3 Acceptor + 3 H2O (R11817, EC 1.14.99.58). Catalysed by heme oxygenase (biliverdin-IX-beta and delta-forming): QZJ86_02545.
* Dihydro-heme d1 => Heme d1. Dihydro-heme d1 + Acceptor <=> Heme d1 + Reduced acceptor (R12698). Catalysed by dihydro-heme d1 dehydrogenase: QZJ86_17770.
* Cob(I)alamin => Cobamide coenzyme. ATP + Cob(I)alamin <=> Triphosphate + Cobamide coenzyme (R01492, EC 2.5.1.17). Catalysed by cob(I)alamin adenosyltransferase: cobO.
* Cobinamide => Adenosyl cobinamide. ATP + Cobinamide <=> Triphosphate + Adenosyl cobinamide (R07268, EC 2.5.1.17). Catalysed by cob(I)alamin adenosyltransferase: cobO.

Modules complete in this genome
* Heme biosynthesis, plants and bacteria, glutamate => heme (M00121)
* Cobalamin biosynthesis, cobyrinate a,c-diamide => cobalamin (M00122)
* Siroheme biosynthesis, glutamyl-tRNA => siroheme (M00846)
